Hypericibacter-adhaerens (paromita98/RECONSTRUCTION-OF-GENOME-SCALE-METABOLIC-MODEL): adenine and adenosine salvage I
Organism: Hypericibacter adhaerens
15 reactions and 2 genes.

reaction | equation | compartment | EC | gene rule | PMID
rxn01138_c0: Adenosine:phosphate alpha-D-ribosyltransferase | Phosphate + Adenosine ⇌ Adenine + Ribose 1-phosphate | cytosol | 2.4.2.1 | - | -
rxn00139_c0: AMP:diphosphate phospho-D-ribosyltransferase | Adenine + PRPP → PPi + H+ + AMP | cytosol | 2.4.2.7 | NZ_CP042582_1_1459428_1458922 | -
rxn01859_c0: Deoxyadenosine:orthophosphate ribosyltransferase | Phosphate + Deoxyadenosine ⇌ Adenine + deoxyribose-1-phosphate | cytosol | 2.4.2.1 | - | -
rxn01446_c0: Deoxyguanosine:orthophosphate ribosyltransferase | Phosphate + Deoxyguanosine ⇌ Guanine + deoxyribose-1-phosphate | cytosol | 2.4.2.1 | - | -
rxn00915_c0: GMP:diphosphate 5-phospho-alpha-D-ribosyltransferase | PRPP + Guanine → PPi + H+ + GMP | cytosol | 2.4.2.7 | NZ_CP042582_1_1459428_1458922 or NZ_CP042582_1_596124_595678 | -
rxn01548_c0: guanosine:phosphate alpha-D-ribosyltransferase | Phosphate + Guanosine ⇌ Ribose 1-phosphate + Guanine | cytosol | 2.4.2.1 | - | -
rxn01358_c0: inosine:phosphate alpha-D-ribosyltransferase | Phosphate + Inosine ⇌ Ribose 1-phosphate + HYXN | cytosol | 2.4.2.1 | - | -
rxn01985_c0: Deoxyinosine:orthophosphate ribosyltransferase | Phosphate + Deoxyinosine ⇌ HYXN + deoxyribose-1-phosphate | cytosol | 2.4.2.1 | - | -
rxn01799_c0: deoxyuridine:orthophosphate 2-deoxy-D-ribosyltransferase | Phosphate + Deoxyuridine ⇌ Uracil + deoxyribose-1-phosphate | cytosol | 2.4.2.1 | - | -
rxn01684_c0: purine-nucleoside:phosphate ribosyltransferase | Phosphate + Nebularine ⇌ Ribose 1-phosphate + Purine | cytosol | 2.4.2.1 | - | -
rxn01646_c0: N-Ribosylnicotinamide:orthophosphate ribosyltransferase | Phosphate + N-Ribosylnicotinamide → H+ + Nicotinamide + Ribose 1-phosphate | cytosol | 2.4.2.1 | - | -
rxn01647_c0: Nicotinate D-ribonucleoside:orthophosphate ribosyltransferase | Phosphate + Nicotinate D-ribonucleoside → H+ + Ribose 1-phosphate + Niacin | cytosol | 2.4.2.1 | - | -
rxn01649_c0: Xanthosine:orthophosphate ribosyltransferase | Phosphate + Xanthosine → Ribose 1-phosphate + XAN | cytosol | 2.4.2.1 | - | -
rxn03039_c0: 1-(5'-Phosphoribosyl)-5-amino-4-imidazolecarboxamide:pyrophosphate phosphoribosyltransferase | PRPP + 5-Amino-4-imidazolecarboxyamide → PPi + H+ + AICAR | cytosol | 2.4.2.7 | NZ_CP042582_1_1459428_1458922 | -
rxn12778_c0: adenine phosphoribosyltransferase | PPi + H+ + AICAR ⇌ PRPP + C04051 | cytosol | 2.4.2.7 | NZ_CP042582_1_1459428_1458922 | -